MapMan bin: Protein biosynthesis > ribosome biogenesis > large ribosomal subunit (LSU) > LSU processome > pre-60S ribosomal subunit nuclear export > NOC export complexes > component NOC1/SWA2
Species: Oryza sativa Kitaake
Database: MapMan bin assignment (PLAZA 5.0)
Identifier: 17.1.2.2.2.1.1
Parent bin: Protein biosynthesis > ribosome biogenesis > large ribosomal subunit (LSU) > LSU processome > pre-60S ribosomal subunit nuclear export > NOC export complexes

Genes assigned to this bin (1):
- OsKitaake09g007900
